IMP biosynthesis via de novo pathway in Catellatospora methionotrophica

Class: Purine metabolism. Proteins placed by automatic annotation (unreviewed entries).

Sub-pathway: IMP from 5-formamido-1-(5-phospho-D-ribosyl)imidazole-4-carboxamide
Step 1 of 1: IMP cyclohydrolase (EC 3.5.4.10); phosphoribosylaminoimidazolecarboxamide formyltransferase (EC 2.1.2.3). Genes: purH (Cme02nite_16880, A0A8J3LDY3)
  IMP + H2O = 5-formamido-1-(5-phospho-D-ribosyl)imidazole-4-carboxamide [RHEA:18445]
  (6R)-10-formyltetrahydrofolate + 5-amino-1-(5-phospho-beta-D-ribosyl)imidazole-4-carboxamide = 5-formamido-1-(5-phospho-D-ribosyl)imidazole-4-carboxamide + (6S)-5,6,7,8-tetrahydrofolate [RHEA:22192]

Sub-pathway: N(1)-(5-phospho-D-ribosyl)glycinamide from 5-phospho-alpha-D-ribose 1-diphosphate
Step 1 of 2: amidophosphoribosyltransferase (EC 2.4.2.14). Genes: purF (Cme02nite_23250, A0A8J3L991)
  5-phospho-beta-D-ribosylamine + L-glutamate + diphosphate = 5-phospho-alpha-D-ribose 1-diphosphate + L-glutamine + H2O [RHEA:14905]
Step 2 of 2: phosphoribosylamine--glycine ligase (EC 6.3.4.13). Genes: purD (Cme02nite_23640, A0A8J3L846)
  5-phospho-beta-D-ribosylamine + glycine + ATP = N(1)-(5-phospho-beta-D-ribosyl)glycinamide + ADP + phosphate + H(+) [RHEA:17453]

Sub-pathway: N(2)-formyl-N(1)-(5-phospho-D-ribosyl)glycinamide from N(1)-(5-phospho-D-ribosyl)glycinamide (10-formyl THF route)
Step 1 of 1: phosphoribosylglycinamide formyltransferase 1 (EC 2.1.2.2). Genes: purN (Cme02nite_16870, A0A8J3L6Q8)
  N(1)-(5-phospho-beta-D-ribosyl)glycinamide + (6R)-10-formyltetrahydrofolate = N(2)-formyl-N(1)-(5-phospho-beta-D-ribosyl)glycinamide + (6S)-5,6,7,8-tetrahydrofolate + H(+) [RHEA:15053]

Sub-pathway: 5-amino-1-(5-phospho-D-ribosyl)imidazole from N(2)-formyl-N(1)-(5-phospho-D-ribosyl)glycinamide
Step 1 of 2: phosphoribosylformylglycinamidine synthase (EC 6.3.5.3). Genes: purS (Cme02nite_23330, A0A8J3LF63), purL_1 (Cme02nite_23310, A0A8J3PET9)
  N(2)-formyl-N(1)-(5-phospho-beta-D-ribosyl)glycinamide + L-glutamine + ATP + H2O = 2-formamido-N(1)-(5-O-phospho-beta-D-ribosyl)acetamidine + L-glutamate + ADP + phosphate + H(+) [RHEA:17129]
Step 1 of 2: phosphoribosylformylglycinamidine synthase (EC 6.3.5.3); glutaminase (EC 3.5.1.2). Genes: purL_2 (Cme02nite_23320, A0A8J3L836)
  N(2)-formyl-N(1)-(5-phospho-beta-D-ribosyl)glycinamide + L-glutamine + ATP + H2O = 2-formamido-N(1)-(5-O-phospho-beta-D-ribosyl)acetamidine + L-glutamate + ADP + phosphate + H(+) [RHEA:17129]
  L-glutamine + H2O = L-glutamate + NH4(+) [RHEA:15889]
Step 2 of 2: phosphoribosylformylglycinamidine cyclo-ligase (EC 6.3.3.1). Genes: purM (Cme02nite_23260, A0A8J3L984)
  2-formamido-N(1)-(5-O-phospho-beta-D-ribosyl)acetamidine + ATP = 5-amino-1-(5-phospho-beta-D-ribosyl)imidazole + ADP + phosphate + H(+) [RHEA:23032]

Sub-pathway: 5-amino-1-(5-phospho-D-ribosyl)imidazole-4-carboxylate from 5-amino-1-(5-phospho-D-ribosyl)imidazole (N5-CAIR route)
Step 1 of 2: 5-(carboxyamino)imidazole ribonucleotide synthase (EC 6.3.4.18). Genes: purK (Cme02nite_17700, A0A8J3L818)
  5-amino-1-(5-phospho-beta-D-ribosyl)imidazole + hydrogencarbonate + ATP = 5-carboxyamino-1-(5-phospho-D-ribosyl)imidazole + ADP + phosphate + 2 H(+) [RHEA:19317]
Step 2 of 2: 5-(carboxyamino)imidazole ribonucleotide mutase (EC 5.4.99.18). Genes: purE (Cme02nite_17710, A0A8J3L862)
  5-carboxyamino-1-(5-phospho-D-ribosyl)imidazole + H(+) = 5-amino-1-(5-phospho-D-ribosyl)imidazole-4-carboxylate [RHEA:13193]

Sub-pathway: 5-amino-1-(5-phospho-D-ribosyl)imidazole-4-carboxamide from 5-amino-1-(5-phospho-D-ribosyl)imidazole-4-carboxylate
Step 1 of 2: phosphoribosylaminoimidazolesuccinocarboxamide synthase (EC 6.3.2.6). Genes: purC (Cme02nite_52250, A0A8J3PHZ0)
  5-amino-1-(5-phospho-D-ribosyl)imidazole-4-carboxylate + L-aspartate + ATP = (2S)-2-[5-amino-1-(5-phospho-beta-D-ribosyl)imidazole-4-carboxamido]succinate + ADP + phosphate + 2 H(+) [RHEA:22628]
Step 2 of 2: adenylosuccinate lyase (EC 4.3.2.2). Genes: Cme02nite_23350 (A0A8J3L455)
  N(6)-(1,2-dicarboxyethyl)-AMP = fumarate + AMP [RHEA:16853]
  (2S)-2-[5-amino-1-(5-phospho-beta-D-ribosyl)imidazole-4-carboxamido]succinate = 5-amino-1-(5-phospho-beta-D-ribosyl)imidazole-4-carboxamide + fumarate [RHEA:23920]
